A KEGG organism pathway
Organism: Mycolicibacter virginiensis (Prokaryotes > Bacteria > Actinomycetota > Mycolicibacter)
Genes are placed on KEGG's reference pathway by orthology. The organism may not use every step.

## Genes
MJO54_12015: anthranilate synthase component I [K01657; EC 4.1.3.27]
MJO54_09685: 3-deoxy-7-phosphoheptulonate synthase class II [K01626; EC 2.5.1.54]
MJO54_05615: response regulator [K07667]
MJO54_18425: glutamate decarboxylase [K01580; EC 4.1.1.15]
MJO54_02265: hypothetical protein [K01999]
MJO54_20605: acyl-CoA synthetase [K01897; EC 6.2.1.3]
MJO54_09640: long-chain fatty acid--CoA ligase [K01897; EC 6.2.1.3]
crp (MJO54_21510): cAMP-activated global transcriptional regulator CRP [K10914]
ribD (MJO54_12780): bifunctional diaminohydroxyphosphoribosylaminopyrimidine deaminase/5-amino-6-(5-phosphoribosylamino)uracil reductase RibD [K11752; EC 3.5.4.26, 1.1.1.193]
MJO54_13175: ABC transporter substrate-binding protein [K02035]
yidC (MJO54_23550): membrane protein insertase YidC [K03217]
secE (MJO54_03700): preprotein translocase subunit SecE [K03073]
secG (MJO54_12700): preprotein translocase subunit SecG [K03075]
secY (MJO54_18835): preprotein translocase subunit SecY [K03076]
yajC (MJO54_13190): preprotein translocase subunit YajC [K03210]
secA (MJO54_16890): preprotein translocase subunit SecA [K03070; EC 7.4.2.8]
secA2 (MJO54_11015): accessory Sec system translocase SecA2 [K03070; EC 7.4.2.8]
ftsY (MJO54_15125): signal recognition particle-docking protein FtsY [K03110]
ffh (MJO54_15045): signal recognition particle protein [K03106; EC 3.6.5.4]

The pathway described above: Quorum sensing - Mycolicibacter virginiensis
KEGG pathway mvm02024
Class: Cellular Processes > Cellular community - prokaryotes
